Metabolic network maranas_iVS941_2 of Methanosarcina acetivorans (strain ATCC 35395 / DSM 2834 / JCM 12185 / C2A): one group of reactions.

- HMGCOASi (HMGCOASi): acetoacetyl-CoA + acetyl-CoA + H2O => (3S)-3-hydroxy-3-methylglutaryl-CoA + CoA + H(+) [cytoplasm]
- acetyl-CoA:[acyl-carrier-protein] S-acetyltransferase (R01624): acetyl-CoA + Acyl-carrier protein <=> CoA + Acetyl-[acyl-carrier protein] [cytoplasm]
- 2-isopropylmalate synthase (IPPS): acetyl-CoA + 3-methyl-2-oxobutanoate + H2O => CoA + H(+) + (2S)-2-isopropylmalate [cytoplasm]
- Phosphotransacetylase (PTAr): acetyl-CoA + phosphate <=> CoA + acetyl phosphate [cytoplasm]
- acetyl-CoA:chloramphenicol O3-acetyltransferase (R03065): acetyl-CoA + chloramphenicol <=> CoA + chloramphenicol 3-acetate [cytoplasm]
- (ACACT1): 2 acetyl-CoA => acetoacetyl-CoA + CoA [cytoplasm]
- Citrate synthase (CS): acetyl-CoA + oxaloacetate + H2O => citrate + CoA + H(+) [cytoplasm]
- Glucosamine-1-phosphate N-acetyltransferase (G1PACT): acetyl-CoA + alpha-D-glucosamine 1-phosphate => CoA + N-acetyl-alpha-D-glucosamine 1-phosphate + H(+) [cytoplasm]
- acetyl-CoA:maltose O-acetyltransferase (R01556): acetyl-CoA + D-maltose <=> CoA + Acetyl-maltose [cytoplasm]
- Homocitrate synthase (HCITS): acetyl-CoA + 2-oxoglutarate + H2O => CoA + (2R)-homocitrate + H(+) [cytoplasm]

Group: Transferases: acyltransferases (EC 2.3)
